Target: Gprin1
Organism: Rattus norvegicus (translated from human by orthology)
Evidence: text mining, prediction, high-throughput screens or automatic expansion of pathway diagrams; not curated as such by hand
Identifier: A0A8I6AJM0

Text-mined or predicted regulation:
Transcription factors without a cited paper, each regulates transcription of Gprin1: A0A8I5ZMQ8, A6IHU9, Egr1, Esr1, Mitf, Tfap2c [PAZAR, DoRothEA confidence D]; E2f4 [HOCOMOCO, PAZAR, DoRothEA confidence C]